AGORA2 Bacillus velezensis AS433: Citric acid cycle
Organism: Bacillus velezensis AS433
16 reactions and 15 genes.

1. aconitase (half-reaction A, Citrate hydro-lyase) (ACONTa), EC 4.2.1.3
   Citrate <=> cis-Aconitate + H2O  (cytosol)
   Genes: Bacillus_velezensis_AS433__.RAST.CDS.1907 and Bacillus_velezensis_AS433__.RAST.CDS.1907
   MetaNetX MNXR443

2. aconitase (half-reaction B, Isocitrate hydro-lyase) (ACONTb), EC 4.2.1.3
   cis-Aconitate + H2O <=> Isocitrate  (cytosol)
   Genes: Bacillus_velezensis_AS433__.RAST.CDS.1907 and Bacillus_velezensis_AS433__.RAST.CDS.1907
   MetaNetX MNXR30609

3. Oxaloacetate synthase, reversible (OAASr), EC 2.3.3.1, 2.3.3.3, 4.1.3.7
   Citrate + CoA + H+ <=> Acetyl-CoA + H2O + Oxaloacetate  (cytosol)
   Genes: Bacillus_velezensis_AS433__.RAST.CDS.2801 or Bacillus_velezensis_AS433__.RAST.CDS.959
   MetaNetX MNXR1298

4. Malate Dehydrogenase (MDH), EC 1.1.1.299, 1.1.1.37
   L-malate + NAD+ <=> H+ + NADH + Oxaloacetate  (cytosol)
   Genes: Bacillus_velezensis_AS433__.RAST.CDS.2799
   Rhea 21435; KEGG R00342; MetaNetX MNXR101439

5. phosphoenolpyruvate carboxykinase (PPCKr), EC 4.1.1.49
   ATP + Oxaloacetate <=> ADP + CO2 + Phosphoenolpyruvate  (cytosol)
   Genes: Bacillus_velezensis_AS433__.RAST.CDS.2942
   MetaNetX MNXR4383

6. succinate dehyrdogenase (SUCD4), EC 1.3.99.1
   FADH2 + Ubiquinone-8 <=> FAD + Ubiquinol-8  (cytosol)
   Genes: (Bacillus_velezensis_AS433__.RAST.CDS.2725 and Bacillus_velezensis_AS433__.RAST.CDS.2726) or Bacillus_velezensis_AS433__.RAST.CDS.2727
   MetaNetX MNXR84240

7. 3-Carboxy-1-hydroxypropyl-ThPP:lipoamide (3CARLPDH), EC 1.2.4.2
   3-Carboxy-1-hydroxypropyl-ThPP + lipoamide <=> S-Succinyldihydrolipoamide + Thiamine diphosphate  (cytosol)
   Genes: Bacillus_velezensis_AS433__.RAST.CDS.2049
   MetaNetX MNXR79613

8. 2-oxoglutarate dehydrogenase (r0163c), EC 1.2.4.2
   2-Oxoglutarate + H+ + Thiamine diphosphate => 3-Carboxy-1-hydroxypropyl-ThPP + CO2  (cytosol)
   Genes: Bacillus_velezensis_AS433__.RAST.CDS.2049
   MetaNetX MNXR70375

9. fumarate reductase (FRD2), EC 1.3.99.1
   Fumarate + Menaquinol 8 => Menaquinone 8 + Succinate  (cytosol)
   Genes: Bacillus_velezensis_AS433__.RAST.CDS.2726 or unknown genes and Bacillus_velezensis_AS433__.RAST.CDS.2727 and unknown gene) or (Bacillus_velezensis_AS433__.RAST.CDS.2726 and Bacillus_velezensis_AS433__.RAST.CDS.2725)
   MetaNetX MNXR26704

10. succinate dehydrogenase (SUCD1), EC 1.3.5.2
   FAD + Succinate <=> FADH2 + Fumarate  (cytosol)
   Genes: Bacillus_velezensis_AS433__.RAST.CDS.2725 and Bacillus_velezensis_AS433__.RAST.CDS.2726 and Bacillus_velezensis_AS433__.RAST.CDS.2727
   MetaNetX MNXR82874

11. fumarate reductase (FRD3), EC 1.3.99.1
   2-Demethylmenaquinol 8 + Fumarate => 2-Demethylmenaquinone 8 + Succinate  (cytosol)
   Genes: Bacillus_velezensis_AS433__.RAST.CDS.2726 or unknown genes and Bacillus_velezensis_AS433__.RAST.CDS.2727) or (Bacillus_velezensis_AS433__.RAST.CDS.2725 and Bacillus_velezensis_AS433__.RAST.CDS.2726)
   MetaNetX MNXR69006

12. succinate dehydrogenase (irreversible) (SUCDi), EC 1.3.5.2
   Ubiquinone-8 + Succinate => Fumarate + Ubiquinol-8  (cytosol)
   Genes: Bacillus_velezensis_AS433__.RAST.CDS.2726 or (unknown gene and Bacillus_velezensis_AS433__.RAST.CDS.2727 and unknown genes or (Bacillus_velezensis_AS433__.RAST.CDS.2726 and Bacillus_velezensis_AS433__.RAST.CDS.2725)
   MetaNetX MNXR69008

13. Fumarase (FUM), EC 4.2.1.2
   Fumarate + H2O <=> L-malate  (cytosol)
   Genes: Bacillus_velezensis_AS433__.RAST.CDS.3188
   Rhea 12463; KEGG R01082; MetaNetX MNXR99705

14. malic enzyme (NAD) (ME1), EC 1.1.1.38
   L-malate + NAD+ => CO2 + NADH + Pyruvate  (cytosol)
   Genes: Bacillus_velezensis_AS433__.RAST.CDS.2886 or Bacillus_velezensis_AS433__.RAST.CDS.3626
   MetaNetX MNXR3470

15. succinyl-CoA synthetase (ADP-forming) (SUCOAS), EC 6.2.1.5
   ATP + CoA + Succinate <=> ADP + phosphate + Succinyl-CoA  (cytosol)
   Genes: Bacillus_velezensis_AS433__.RAST.CDS.1696 and Bacillus_velezensis_AS433__.RAST.CDS.1697
   MetaNetX MNXR4958

16. succinyl-CoA:enzyme N6-(dihydrolipoyl)lysine S-succinyltransferase, irreversible (r0556ci)
   dihydrolipoamide + Succinyl-CoA => S-Succinyldihydrolipoamide + CoA  (cytosol)
   Genes: Bacillus_velezensis_AS433__.RAST.CDS.2048

Genes: Bacillus_velezensis_AS433__.RAST.CDS.2049, Bacillus_velezensis_AS433__.RAST.CDS.1907, Bacillus_velezensis_AS433__.RAST.CDS.2726, Bacillus_velezensis_AS433__.RAST.CDS.2727, Bacillus_velezensis_AS433__.RAST.CDS.2725, Bacillus_velezensis_AS433__.RAST.CDS.3188, Bacillus_velezensis_AS433__.RAST.CDS.2799, Bacillus_velezensis_AS433__.RAST.CDS.2886, Bacillus_velezensis_AS433__.RAST.CDS.3626, Bacillus_velezensis_AS433__.RAST.CDS.2801, Bacillus_velezensis_AS433__.RAST.CDS.959, Bacillus_velezensis_AS433__.RAST.CDS.2942, Bacillus_velezensis_AS433__.RAST.CDS.1696, Bacillus_velezensis_AS433__.RAST.CDS.1697, Bacillus_velezensis_AS433__.RAST.CDS.2048